S-adenosylmethioninamine biosynthesis in Ascaris lumbricoides

Class: Amine and polyamine biosynthesis. Proteins placed by automatic annotation (unreviewed entries).

Sub-pathway: S-adenosylmethioninamine from S-adenosyl-L-methionine
Step 1 of 1: adenosylmethionine decarboxylase (EC 4.1.1.50). Genes: A0A0M3HSJ7
  S-adenosyl-L-methionine + H(+) = S-adenosyl 3-(methylsulfanyl)propylamine + CO2 [RHEA:15981]
